IMP biosynthesis via de novo pathway in Mycoplana azooxidifex

Class: Purine metabolism. Proteins placed by automatic annotation (unreviewed entries).

Sub-pathway: IMP from 5-formamido-1-(5-phospho-D-ribosyl)imidazole-4-carboxamide
Step 1 of 1: IMP cyclohydrolase (EC 3.5.4.10); phosphoribosylaminoimidazolecarboxamide formyltransferase (EC 2.1.2.3). Genes: purH (GGQ64_002317, A0A7W6GJC5)
  IMP + H2O = 5-formamido-1-(5-phospho-D-ribosyl)imidazole-4-carboxamide [RHEA:18445]
  (6R)-10-formyltetrahydrofolate + 5-amino-1-(5-phospho-beta-D-ribosyl)imidazole-4-carboxamide = 5-formamido-1-(5-phospho-D-ribosyl)imidazole-4-carboxamide + (6S)-5,6,7,8-tetrahydrofolate [RHEA:22192]

Sub-pathway: N(1)-(5-phospho-D-ribosyl)glycinamide from 5-phospho-alpha-D-ribose 1-diphosphate
Step 1 of 2: amidophosphoribosyltransferase (EC 2.4.2.14). Genes: purF (GGQ64_004005, A0A7W6GKK8)
  5-phospho-beta-D-ribosylamine + L-glutamate + diphosphate = 5-phospho-alpha-D-ribose 1-diphosphate + L-glutamine + H2O [RHEA:14905]
Step 2 of 2: phosphoribosylamine--glycine ligase (EC 6.3.4.13). Genes: purD (GGQ64_001014, A0A7W6GI48)
  5-phospho-beta-D-ribosylamine + glycine + ATP = N(1)-(5-phospho-beta-D-ribosyl)glycinamide + ADP + phosphate + H(+) [RHEA:17453]

Sub-pathway: N(2)-formyl-N(1)-(5-phospho-D-ribosyl)glycinamide from N(1)-(5-phospho-D-ribosyl)glycinamide (10-formyl THF route)
Step 1 of 1: phosphoribosylglycinamide formyltransferase 1 (EC 2.1.2.2). Genes: purN (GGQ64_004072, A0A7W6DDV8)
  N(1)-(5-phospho-beta-D-ribosyl)glycinamide + (6R)-10-formyltetrahydrofolate = N(2)-formyl-N(1)-(5-phospho-beta-D-ribosyl)glycinamide + (6S)-5,6,7,8-tetrahydrofolate + H(+) [RHEA:15053]

Sub-pathway: 5-amino-1-(5-phospho-D-ribosyl)imidazole from N(2)-formyl-N(1)-(5-phospho-D-ribosyl)glycinamide
Step 1 of 2: phosphoribosylformylglycinamidine synthase (EC 6.3.5.3). Genes: purL (GGQ64_000228, A0A7W6D2V9), purS (GGQ64_000223, A0A7W6GHF0)
  N(2)-formyl-N(1)-(5-phospho-beta-D-ribosyl)glycinamide + L-glutamine + ATP + H2O = 2-formamido-N(1)-(5-O-phospho-beta-D-ribosyl)acetamidine + L-glutamate + ADP + phosphate + H(+) [RHEA:17129]
Step 1 of 2: phosphoribosylformylglycinamidine synthase (EC 6.3.5.3); glutaminase (EC 3.5.1.2). Genes: purQ (GGQ64_000225, A0A7W6GIP1)
  N(2)-formyl-N(1)-(5-phospho-beta-D-ribosyl)glycinamide + L-glutamine + ATP + H2O = 2-formamido-N(1)-(5-O-phospho-beta-D-ribosyl)acetamidine + L-glutamate + ADP + phosphate + H(+) [RHEA:17129]
  L-glutamine + H2O = L-glutamate + NH4(+) [RHEA:15889]
Step 2 of 2: phosphoribosylformylglycinamidine cyclo-ligase (EC 6.3.3.1). Genes: purM (GGQ64_004073, A0A7W6DFG0)
  2-formamido-N(1)-(5-O-phospho-beta-D-ribosyl)acetamidine + ATP = 5-amino-1-(5-phospho-beta-D-ribosyl)imidazole + ADP + phosphate + H(+) [RHEA:23032]

Sub-pathway: 5-amino-1-(5-phospho-D-ribosyl)imidazole-4-carboxylate from 5-amino-1-(5-phospho-D-ribosyl)imidazole (N5-CAIR route)
Step 1 of 2: 5-(carboxyamino)imidazole ribonucleotide synthase (EC 6.3.4.18). Genes: purK (GGQ64_002503, A0A7W6GJI5)
  5-amino-1-(5-phospho-beta-D-ribosyl)imidazole + hydrogencarbonate + ATP = 5-carboxyamino-1-(5-phospho-D-ribosyl)imidazole + ADP + phosphate + 2 H(+) [RHEA:19317]
Step 2 of 2: 5-(carboxyamino)imidazole ribonucleotide mutase (EC 5.4.99.18). Genes: purE (GGQ64_002502, A0A7W6GIT1)
  5-carboxyamino-1-(5-phospho-D-ribosyl)imidazole + H(+) = 5-amino-1-(5-phospho-D-ribosyl)imidazole-4-carboxylate [RHEA:13193]

Sub-pathway: 5-amino-1-(5-phospho-D-ribosyl)imidazole-4-carboxamide from 5-amino-1-(5-phospho-D-ribosyl)imidazole-4-carboxylate
Step 1 of 2: phosphoribosylaminoimidazolesuccinocarboxamide synthase (EC 6.3.2.6). Genes: purC (GGQ64_000222, A0A7W6GGL7), purC (GGQ64_000001, A0A7W6GGY5)
  5-amino-1-(5-phospho-D-ribosyl)imidazole-4-carboxylate + L-aspartate + ATP = (2S)-2-[5-amino-1-(5-phospho-beta-D-ribosyl)imidazole-4-carboxamido]succinate + ADP + phosphate + 2 H(+) [RHEA:22628]
Step 2 of 2: adenylosuccinate lyase (EC 4.3.2.2). Genes: GGQ64_000220 (A0A7W6DA18)
  (2S)-2-[5-amino-1-(5-phospho-beta-D-ribosyl)imidazole-4-carboxamido]succinate = 5-amino-1-(5-phospho-beta-D-ribosyl)imidazole-4-carboxamide + fumarate [RHEA:23920]
  N(6)-(1,2-dicarboxyethyl)-AMP = fumarate + AMP [RHEA:16853]

Sub-pathway: formate from 10-formyl-5,6,7,8-tetrahydrofolate
Step 1 of 1: formyltetrahydrofolate deformylase (EC 3.5.1.10). Genes: purU (GGQ64_002221, A0A7W6D9A6)
  (6R)-10-formyltetrahydrofolate + H2O = (6S)-5,6,7,8-tetrahydrofolate + formate + H(+) [RHEA:19833]
